Pathway: Cyanoamino acid metabolism - Staphylococcus pettenkoferi
KEGG pathway spet00460
Organism: Staphylococcus pettenkoferi (Prokaryotes > Bacteria > Bacilli > Staphylococcus)
Genes are placed on KEGG's reference pathway by orthology. The organism may not use every step.
Class: Metabolism > Metabolism of other amino acids

## Reactions
Formamide => Ammonia. Formamide + H2O <=> Formate + Ammonia (R00524, EC 3.5.1.49). Catalysed by formamidase: CEP67_07395.
L-Asparagine => L-Aspartate. L-Asparagine + H2O <=> L-Aspartate + Ammonia (R00485, EC 3.5.1.1). Catalysed by L-asparaginase: CEP67_01930.
3-Cyano-L-alanine => gamma-Glutamyl-beta-cyanoalanine. 3-Cyano-L-alanine + L-Glutamate <=> gamma-Glutamyl-beta-cyanoalanine + H2O (R03970, EC 2.3.2.2). Catalysed by gamma-glutamyltranspeptidase / glutathione hydrolase: CEP67_06510.
3-Aminopropiononitrile => gamma-Glutamyl-beta-aminopropiononitrile. 3-Aminopropiononitrile + L-Glutamate <=> gamma-Glutamyl-beta-aminopropiononitrile + H2O (R03971, EC 2.3.2.2). Catalysed by gamma-glutamyltranspeptidase / glutathione hydrolase: CEP67_06510.
Glycine <=> L-Serine. 5,10-Methylenetetrahydrofolate + Glycine + H2O <=> Tetrahydrofolate + L-Serine (R00945, EC 2.1.2.1). Catalysed by glycine hydroxymethyltransferase: CEP67_04590.
